Pyrimidine metabolism in Pediococcus stilesii DSM 18001
Subsystem of EMBL GEMs Pediococcus stilesii DSM 18001, a genome-scale metabolic model of Pediococcus stilesii DSM 18001. It holds 3 reactions and 2 genes.
The model file names no subsystems; reactions are grouped by the subsystem or pathway that their identifiers have in BiGG, VMH, KEGG or MetaCyc, so a group may be only a fragment of its pathway.

reaction | equation | compartment | EC | gene rule | PMID
DCMPDA: DCMP deaminase | DCMP + H+ + H2O <=> DUMP + Ammonium | cytosol | 3.5.4.12 | WP_057802702.1 | -
ITCY: ITP:cytidine 5'-phosphotransferase | Cytidine + ITP => CMP + H+ + IDP | cytosol | 2.7.1.48 | WP_057802100.1 | -
URIK3: Uridine kinase (ITP:Uridine) | ITP + Uridine => H+ + IDP + UMP | cytosol | 2.7.1.48 | WP_057802100.1 | -